# Ubiquinone and other terpenoid-quinone biosynthesis - Pseudomonas versuta
KEGG pathway ppsy00130
Organism: Pseudomonas versuta (Prokaryotes > Bacteria > other Gammaproteobacteria > Pseudomonas)
Projected from a reference pathway through KEGG orthologs, so not all of it need apply to this organism.
Class: Metabolism > Metabolism of cofactors and vitamins

Ubiquinone biosynthesis, prokaryotes, chorismate (+ polyprenyl-PP) => ubiquinol (module M00117, complete in this genome)
1. Chorismate <=> 4-Hydroxybenzoate. 4-Hydroxybenzoate + Pyruvate <=> Chorismate (R01302, EC 4.1.3.40). Catalysed by chorismate lyase: AOC04_20780.
2. 4-Hydroxybenzoate + all-trans-Polyprenyl diphosphate => 4-Hydroxy-3-polyprenylbenzoate. all-trans-Polyprenyl diphosphate + 4-Hydroxybenzoate <=> 4-Hydroxy-3-polyprenylbenzoate + Diphosphate (R05000, EC 2.5.1.39). Catalysed by 4-hydroxybenzoate polyprenyltransferase: ubiA (AOC04_20785).
3. 4-Hydroxy-3-polyprenylbenzoate => 2-Polyprenylphenol. 2-Polyprenylphenol + CO2 <=> 4-Hydroxy-3-polyprenylbenzoate (R04985, EC 4.1.1.98). Catalysed by 4-hydroxy-3-polyprenylbenzoate decarboxylase: AOC04_19480; flavin prenyltransferase: AOC04_23065.
4. 2-Polyprenylphenol => 2-Polyprenyl-6-hydroxyphenol. 2-Polyprenylphenol + NADPH + H+ + Oxygen <=> 2-Polyprenyl-6-hydroxyphenol + NADP+ + H2O (R08768, EC 1.14.13.240). Catalysed by 2-polyprenylphenol 6-hydroxylase: AOC04_19390.
5. 2-Polyprenyl-6-hydroxyphenol => 2-Polyprenyl-6-methoxyphenol. 2-Polyprenyl-6-hydroxyphenol + S-Adenosyl-L-methionine <=> 2-Polyprenyl-6-methoxyphenol + S-Adenosyl-L-homocysteine (R08769, EC 2.1.1.222). Catalysed by 2-polyprenyl-6-hydroxyphenyl methylase / 3-demethylubiquinone-9 3-methyltransferase: AOC04_04810.
6. 2-Polyprenyl-6-methoxyphenol => 2-Methoxy-6-all-trans-polyprenyl-1,4-benzoquinol. 2-Polyprenyl-6-methoxyphenol + Oxygen <=> 2-Methoxy-6-all-trans-polyprenyl-1,4-benzoquinol + H2O (R12658, EC 1.14.13.-). Catalysed by 2-octaprenyl-6-methoxyphenol hydroxylase: AOC04_19395.
7. 2-Methoxy-6-all-trans-polyprenyl-1,4-benzoquinol => 5-Methoxy-2-methyl-3-(all-trans-polyprenyl)benzene-1,4-diol. S-Adenosyl-L-methionine + 2-Methoxy-6-all-trans-polyprenyl-1,4-benzoquinol <=> S-Adenosyl-L-homocysteine + 5-Methoxy-2-methyl-3-(all-trans-polyprenyl)benzene-1,4-diol (R09737, EC 2.1.1.201). Catalysed by demethylmenaquinone methyltransferase / 2-methoxy-6-polyprenyl-1,4-benzoquinol methylase: ubiE (AOC04_18740).
8. 5-Methoxy-2-methyl-3-(all-trans-polyprenyl)benzene-1,4-diol => 3-Demethylubiquinol. 5-Methoxy-2-methyl-3-(all-trans-polyprenyl)benzene-1,4-diol + Reduced acceptor + Oxygen <=> 3-Demethylubiquinol + Acceptor + H2O (R12067, EC 1.14.99.60). Catalysed by 3-demethoxyubiquinol 3-hydroxylase: AOC04_22490.
9. 3-Demethylubiquinol => Ubiquinol. S-Adenosyl-L-methionine + 3-Demethylubiquinol <=> S-Adenosyl-L-homocysteine + Ubiquinol (R12657, EC 2.1.1.64). Catalysed by 2-polyprenyl-6-hydroxyphenyl methylase / 3-demethylubiquinone-9 3-methyltransferase: AOC04_04810.

Further reactions
  1,4-Dihydroxy-2-naphthoyl-CoA => 1,4-Dihydroxy-2-naphthoate. 1,4-Dihydroxy-2-naphthoyl-CoA + H2O <=> 1,4-Dihydroxy-2-naphthoate + CoA (R07262, EC 3.1.2.28). Catalysed by 1,4-dihydroxy-2-naphthoyl-CoA hydrolase: AOC04_13215.
  Demethylmenaquinol => Menaquinol. Demethylmenaquinol + S-Adenosyl-L-methionine <=> Menaquinol + S-Adenosyl-L-homocysteine (R09736, EC 2.1.1.163). Catalysed by demethylmenaquinone methyltransferase / 2-methoxy-6-polyprenyl-1,4-benzoquinol methylase: ubiE.
  Phylloquinone => Phylloquinol. Phylloquinone + NADH + H+ <=> Phylloquinol + NAD+ (R03816, EC 1.6.5.2). Catalysed by NAD(P)H dehydrogenase (quinone): AOC04_15885; NAD(P)H dehydrogenase (quinone): AOC04_02535.
  Links 2-Polyprenyl-3-methyl-6-methoxy-1,4-benzoquinone and 2-Polyprenyl-3-methyl-5-hydroxy-6-methoxy-1,4-benzoquinone. 2-Polyprenyl-3-methyl-6-methoxy-1,4-benzoquinone + Reduced acceptor + Oxygen <=> 2-Polyprenyl-3-methyl-5-hydroxy-6-methoxy-1,4-benzoquinone + Acceptor + H2O (R08775, EC 1.14.13.-). Catalysed by 3-demethoxyubiquinol 3-hydroxylase: AOC04_22490.
  Menaquinone => Menaquinol. Menaquinone + H+ + NADH <=> Menaquinol + NAD+ (R02964, EC 1.6.5.2). Catalysed by NAD(P)H dehydrogenase (quinone): AOC04_15885; NAD(P)H dehydrogenase (quinone): AOC04_02535.
  3-(4-Hydroxyphenyl)pyruvate => Homogentisate. 3-(4-Hydroxyphenyl)pyruvate + Oxygen <=> Homogentisate + CO2 (R02521, EC 1.13.11.27). Catalysed by 4-hydroxyphenylpyruvate dioxygenase: AOC04_08630.
  4-Hydroxybenzoyl-CoA => 4-Hydroxybenzoate. 4-Hydroxybenzoyl-CoA + H2O <=> 4-Hydroxybenzoate + CoA (R01301, EC 3.1.2.23). Catalysed by 4-hydroxybenzoyl-CoA thioesterase: AOC04_13910.
  2-Polyprenyl-6-methoxyphenol + Oxygen <=> 2-Polyprenyl-6-methoxy-1,4-benzoquinone + H2O (R08773, EC 1.14.13.-). Catalysed by 2-octaprenyl-6-methoxyphenol hydroxylase: AOC04_19395.
  2-Polyprenyl-6-methoxy-1,4-benzoquinone + S-Adenosyl-L-methionine <=> 2-Polyprenyl-3-methyl-6-methoxy-1,4-benzoquinone + S-Adenosyl-L-homocysteine (R08774). Catalysed by demethylmenaquinone methyltransferase / 2-methoxy-6-polyprenyl-1,4-benzoquinol methylase: ubiE.

Modules complete in this genome
  Ubiquinone biosynthesis, prokaryotes, chorismate (+ polyprenyl-PP) => ubiquinol (M00117)
